Ergothioneine biosynthesis in Mycolicibacterium confluentis

Class: Amino-acid biosynthesis. Proteins placed by automatic annotation (unreviewed entries).

Member: glutamate--cysteine ligase (EC 6.3.2.2). Genes: egtA (MCNF_54490, A0A7I7Y6C0)
  L-cysteine + L-glutamate + ATP = gamma-L-glutamyl-L-cysteine + ADP + phosphate + H(+) [RHEA:13285]
Member: L-histidine N(alpha)-methyltransferase (EC 2.1.1.44). Genes: egtD (MCNF_54520, A0A7I7Y589)
  L-histidine + 3 S-adenosyl-L-methionine = hercynine + 3 S-adenosyl-L-homocysteine + 3 H(+) [RHEA:38471]
Member: gamma-glutamyl hercynylcysteine S-oxide synthase (EC 1.14.99.50). Genes: egtB (MCNF_54500, A0A7I7Y586)
  gamma-L-glutamyl-L-cysteine + hercynine + O2 = gamma-L-glutamyl-hercynylcysteine S-oxide + H2O [RHEA:42672]
Member: gamma-glutamyl hercynylcysteine S-oxide hydrolase (EC 3.5.1.118). Genes: egtC (MCNF_54510, A0A7I7Y593)
  gamma-L-glutamyl-hercynylcysteine S-oxide + H2O = S-(hercyn-2-yl)-L-cysteine S-oxide + L-glutamate [RHEA:42684]
Member: hercynylcysteine S-oxide lyase (EC 4.4.1.36). Genes: egtE (MCNF_54530, A0A7I7Y590)
  S-(hercyn-2-yl)-L-cysteine S-oxide + AH2 + H(+) = ergothioneine + pyruvate + A + NH4(+) [RHEA:42688]
